L-isoleucine biosynthesis in Cellvibrio mixtus

Class: Amino-acid biosynthesis. Proteins placed by automatic annotation (unreviewed entries).

Sub-pathway: 2-oxobutanoate from L-threonine
Step 1 of 1: threonine ammonia-lyase (EC 4.3.1.19). Genes: ilvA (CBP51_09435, A0A266QBC8)
  L-threonine = 2-oxobutanoate + NH4(+) [RHEA:22108]

Sub-pathway: L-isoleucine from 2-oxobutanoate
Step 1 of 4: acetolactate synthase (EC 2.2.1.6). Genes: CBP51_19570 (A0A266Q151), CBP51_19575 (A0A266Q160)
  2 pyruvate + H(+) = (2S)-2-acetolactate + CO2 [RHEA:25249]
Step 2 of 4: ketol-acid reductoisomerase (NADP(+)) (EC 1.1.1.86); ketol-acid reductoisomerase [NAD(P)(+)] (EC 1.1.1.383). Genes: ilvC (CBP51_19520, A0A266Q139)
  (2R)-2,3-dihydroxy-3-methylbutanoate + NADP(+) = (2S)-2-acetolactate + NADPH + H(+) [RHEA:22068]
  (2R,3R)-2,3-dihydroxy-3-methylpentanoate + NADP(+) = (S)-2-ethyl-2-hydroxy-3-oxobutanoate + NADPH + H(+) [RHEA:13493]
Step 3 of 4: dihydroxy-acid dehydratase (EC 4.2.1.9). Genes: ilvD (CBP51_13110, A0A266QD93)
  (2R,3R)-2,3-dihydroxy-3-methylpentanoate = (S)-3-methyl-2-oxopentanoate + H2O [RHEA:27694]
  (2R)-2,3-dihydroxy-3-methylbutanoate = 3-methyl-2-oxobutanoate + H2O [RHEA:24809]
Step 4 of 4: branched-chain-amino-acid transaminase (EC 2.6.1.42). Genes: ilvE (CBP51_16150, A0A266Q4E6)
  L-leucine + 2-oxoglutarate = 4-methyl-2-oxopentanoate + L-glutamate [RHEA:18321]
  L-valine + 2-oxoglutarate = 3-methyl-2-oxobutanoate + L-glutamate [RHEA:24813]
  L-isoleucine + 2-oxoglutarate = (S)-3-methyl-2-oxopentanoate + L-glutamate [RHEA:24801]
Step 4 of 4: branched-chain-amino-acid transaminase (EC 2.6.1.42). Genes: ilvE (CBP51_13165, A0A266QDF1)
  L-isoleucine + 2-oxoglutarate = (S)-3-methyl-2-oxopentanoate + L-glutamate [RHEA:24801]
  L-leucine + 2-oxoglutarate = 4-methyl-2-oxopentanoate + L-glutamate [RHEA:18321]
  L-valine + 2-oxoglutarate = 3-methyl-2-oxobutanoate + L-glutamate [RHEA:24813]
